722731.3 (emmamglass/ProbioticsAndWomensHealth): Exchange and demand reactions
Organism: Mycobacterium shigaense
48 reactions.

Boundary reactions, extracellular, both ways: PAN; Co2+; Na+; Mn2+; L-Methionine; Thiamin; L-Leucine; Ca2+; Nicotinamide; Deoxyuridine; K+; Phosphate; Tetrathionate; Inosine; Pyridoxol; Riboflavin; Mg; L-Proline; L-Tyrosine; Thyminose; BIOT; L-Tryptophan; Fe2+; Sulfate; Folate; Cl-; L-Phenylalanine; H+; Sulfite; H2O; methymenaquinol 7; Glucose-1-phosphate; L-Alanine; L-Arginine; L-Asparagine; L-Aspartate; L-Cysteine; L-Glutamine; L-Glutamate; Glycine; L-Histidine; L-Isoleucine; L-Lysine; L-Serine; L-Threonine; L-Valine; D-Glucose.

Boundary reactions, cytosol, leaves the system: Biomass.